One subsystem of Gut microbiome atlas model msp_0702, a genome-scale metabolic model of unclassified Barnesiellaceae (metagenomic species pangenome msp_0702): 12 reactions.
The model file names no subsystems; reactions are grouped by the subsystem or pathway that their identifiers have in BiGG, VMH, KEGG or MetaCyc, so a group may be only a fragment of its pathway.

1. D-Mannose 6-phosphate 1,6-phosphomutase, EC 5.4.2.8
   D-mannose-6-phosphate <=> D-Mannose1-phosphate  (cytosol)

2. GTP:alpha-D-mannose-1-phosphate guanylyltransferase, EC 2.7.7.13
   GTP + D-Mannose1-phosphate <=> PPi + GDP-mannose  (cytosol)

3. GDPmannose 4,6-hydro-lyase, EC 4.2.1.47
   GDP-mannose => H2O + GDP-4-dehydro-D-rhamnose  (cytosol)

4. GDP-L-fucose:NADP+ 4-oxidoreductase (3,5-epimerizing), EC 1.1.1.271
   NADPH + H+ + GDP-4-dehydro-D-rhamnose => NADP + GDP-L-fucose  (cytosol)

5. L-Fuculose-1-phosphate lactaldehyde-lyase, EC 4.1.2.17
   L-Fuculose1-phosphate <=> Glycerone-phosphate + L-Lactaldehyde  (cytosol)

6. ATP:L-rhamnulose 1-phosphotransferase, EC 2.7.1.5
   ATP + L-Rhamnulose <=> ADP + L-Rhamnulose 1-phosphate  (cytosol)

7. L-Fucose ketol-isomerase, EC 5.3.1.25
   L-Fucose <=> L-Fuculose  (cytosol)

8. Protein-N(pai)-phosphohistidine:sugar N(pai)-phosphotransferase, EC 2.7.1.69
   H+ + D-Mannitol + Protein N-pros-phosphohistidine => D-mannitol-1-phosphate + Protein histidine  (cytosol)

9. Protein-N(pai)-phosphohistidine:sugar N(pai)-phosphotransferase, EC 2.7.1.69
   H+ + D-Fructose + Protein N-pros-phosphohistidine => D-fructose-1-phosphate + Protein histidine  (cytosol)

10. D-Fructose 1-phosphate D-glyceraldehyde-3-phosphate-lyase, EC 4.1.2.13
   D-fructose-1-phosphate => Glycerone-phosphate + D-Glyceraldehyde  (cytosol)

11. ATP:D-glyceraldehyde 3-phosphotransferase, EC 2.7.1.28
   ATP + D-Glyceraldehyde => ADP + Glyceraldehyde3-phosphate  (cytosol)

12. Protein-N(pai)-phosphohistidine:sugar N(pai)-phosphotransferase, EC 2.7.1.69
   H+ + Sorbitol + Protein N-pros-phosphohistidine => Sorbitol 6-phosphate + Protein histidine  (cytosol)

Subsystem: Fructose and mannose metabolism